A KEGG organism pathway
Organism: Mucilaginibacter ginsenosidivorans (Prokaryotes > Bacteria > Bacteroidota > Mucilaginibacter)
Projected from a reference pathway through KEGG orthologs, so not all of it need apply to this organism.

## Reactions
  1-Acyl-sn-glycerol 3-phosphate => Phosphatidate. Phosphatidate + CoA <=> 1-Acyl-sn-glycerol 3-phosphate + Acyl-CoA (R02241, EC 2.3.1.51). Catalysed by 1-acyl-sn-glycerol-3-phosphate acyltransferase: FRZ54_00900, FRZ54_20415.
  Glycerol => sn-Glycerol 3-phosphate. ATP + Glycerol <=> ADP + sn-Glycerol 3-phosphate (R00847, EC 2.7.1.30). Catalysed by glycerol kinase: glpK (FRZ54_02670).
  Acyl phosphate + sn-Glycerol 3-phosphate => 1-Acyl-sn-glycerol 3-phosphate. Acyl phosphate + sn-Glycerol 3-phosphate <=> 1-Acyl-sn-glycerol 3-phosphate + Orthophosphate (R12241, EC 2.3.1.275). Catalysed by acyl phosphate:glycerol-3-phosphate acyltransferase: plsY (FRZ54_21275).
  1,2-Diacyl-sn-glycerol => Phosphatidate. ATP + 1,2-Diacyl-sn-glycerol <=> ADP + Phosphatidate (R02240, EC 2.7.1.107). Catalysed by diacylglycerol kinase (ATP): FRZ54_06150.
  Digalactosyl-diacylglycerol => 1,2-Diacyl-3-beta-D-galactosyl-sn-glycerol. Digalactosyl-diacylglycerol + H2O <=> 1,2-Diacyl-3-beta-D-galactosyl-sn-glycerol + D-Galactose (R04470, EC 3.2.1.22). Catalysed by alpha-galactosidase: FRZ54_05520, FRZ54_10695, FRZ54_11635, FRZ54_16265.
  1,2-Diacyl-sn-glycerol => 1,2-Diacyl-3-alpha-D-glucosyl-sn-glycerol. UDP-glucose + 1,2-Diacyl-sn-glycerol <=> UDP + 1,2-Diacyl-3-alpha-D-glucosyl-sn-glycerol (R10850, EC 2.4.1.337). Catalysed by 1,2-diacylglycerol 3-alpha-glucosyltransferase: FRZ54_12070.
  D-Glycerate => 2-Phospho-D-glycerate. D-Glycerate + ATP <=> 2-Phospho-D-glycerate + ADP (R08572, EC 2.7.1.165). Catalysed by glycerate 2-kinase: FRZ54_03250.
  Glycerol <=> D-Glyceraldehyde. Glycerol + NADP+ <=> D-Glyceraldehyde + NADPH + H+ (R01041, EC 1.1.1.2). Catalysed by alcohol dehydrogenase (NADP+): FRZ54_20165, FRZ54_22775.
  Acyl-[acyl-carrier protein] => Acyl phosphate. Acyl-[acyl-carrier protein] + Orthophosphate <=> Acyl phosphate + Acyl-carrier protein (R12240, EC 2.3.1.274). Catalysed by phosphate acyltransferase: plsX (FRZ54_01720).

Name of this pathway: Glycerolipid metabolism - Mucilaginibacter ginsenosidivorans
KEGG pathway mgin00561
Class: Metabolism > Lipid metabolism
